Arginine biosynthesis - Enterobacter adelaidei
KEGG pathway eax00220
Organism: Enterobacter adelaidei (Prokaryotes > Bacteria > Enterobacteria > Enterobacter)
Projected from a reference pathway through KEGG orthologs, so not all of it need apply to this organism.
Only part of this genome's gene assignments is listed here.
Class: Metabolism > Amino acid metabolism

[Ornithine biosynthesis, glutamate => ornithine (module M00028, complete in this genome)]
Step 1: L-Glutamate => N-Acetyl-L-glutamate. Acetyl-CoA + L-Glutamate <=> CoA + N-Acetyl-L-glutamate (R00259, EC 2.3.1.1). Catalysed by amino-acid N-acetyltransferase: argA (AAHF05_18210).
Step 2: N-Acetyl-L-glutamate => N-Acetyl-L-glutamate 5-phosphate. ATP + N-Acetyl-L-glutamate <=> ADP + N-Acetyl-L-glutamate 5-phosphate (R02649, EC 2.7.2.8). Catalysed by acetylglutamate kinase: argB (AAHF05_21790).
Step 3: N-Acetyl-L-glutamate 5-phosphate => N-Acetyl-L-glutamate 5-semialdehyde. N-Acetyl-L-glutamate 5-semialdehyde + Orthophosphate + NADP+ <=> N-Acetyl-L-glutamate 5-phosphate + NADPH + H+ (R03443, EC 1.2.1.38). Catalysed by N-acetyl-gamma-glutamyl-phosphate reductase: argC (AAHF05_21795).
Step 4: N-Acetyl-L-glutamate 5-semialdehyde => N-Acetylornithine. N-Acetylornithine + 2-Oxoglutarate <=> N-Acetyl-L-glutamate 5-semialdehyde + L-Glutamate (R02283, EC 2.6.1.11). Catalysed by acetylornithine/N-succinyldiaminopimelate aminotransferase: AAHF05_20735.
Step 5: N-Acetylornithine => L-Ornithine. N-Acetylornithine + H2O <=> Acetate + L-Ornithine (R00669, EC 3.5.1.16). Catalysed by acetylornithine deacetylase: argE (AAHF05_21800).

[Arginine biosynthesis, ornithine => arginine (module M00844, complete in this genome)]
Step 1: Carbamoyl phosphate + L-Ornithine => L-Citrulline. Carbamoyl phosphate + L-Ornithine <=> Orthophosphate + L-Citrulline (R01398, EC 2.1.3.3). Catalysed by ornithine carbamoyltransferase: argF (AAHF05_02465), argF (AAHF05_02495).
Step 2: L-Citrulline + L-Aspartate => N-(L-Arginino)succinate. ATP + L-Citrulline + L-Aspartate <=> AMP + Diphosphate + N-(L-Arginino)succinate (R01954, EC 6.3.4.5). Catalysed by argininosuccinate synthase: argG (AAHF05_19875).
Step 3: N-(L-Arginino)succinate => L-Arginine + Fumarate. N-(L-Arginino)succinate <=> Fumarate + L-Arginine (R01086, EC 4.3.2.1). Catalysed by argininosuccinate lyase: argH (AAHF05_21785).

[Ornithine-ammonia cycle (module M00978, partly present)]
Step 1: Ammonia => L-Glutamine. ATP + L-Glutamate + Ammonia <=> ADP + Orthophosphate + L-Glutamine (R00253, EC 6.3.1.2). Catalysed by glutamine synthetase: glnA (AAHF05_22150).
Step 2: L-Glutamine => Carbamoyl phosphate. 2 ATP + L-Glutamine + HCO3- + H2O <=> 2 ADP + Orthophosphate + L-Glutamate + Carbamoyl phosphate (R00575, EC 6.3.5.5). Catalysed by carbamoyl-phosphate synthase large subunit: carB (AAHF05_03350); carbamoyl-phosphate synthase small subunit: carA (AAHF05_03345).
Step 3: Carbamoyl phosphate => L-Citrulline. Reaction R01398 (argF), as in step 1 of module M00844.
Step 4: L-Citrulline => N-(L-Arginino)succinate. Reaction R01954 (argG), as in step 2 of module M00844.
Step 5: N-(L-Arginino)succinate => L-Arginine. Reaction R01086 (argH), as in step 3 of module M00844.
Step 6: L-Arginine => CO2 + Ammonia. Reaction R13308.

[Further reactions]
  N-Acetyl-L-citrulline => L-Citrulline. N-Acetyl-L-citrulline + H2O <=> Acetate + L-Citrulline (R09107, EC 3.5.1.16). Catalysed by acetylornithine deacetylase: argE.
  Ammonia <=> Carbamoyl phosphate. ATP + Ammonia + HCO3- <=> ADP + Carbamoyl phosphate + H2O (R00150, EC 2.7.2.2). Catalysed by carbamate kinase: arcC (AAHF05_02470), AAHF05_17400.
  L-Glutamate <=> Ammonia. L-Glutamate + NADP+ + H2O <=> 2-Oxoglutarate + Ammonia + NADPH + H+ (R00248, EC 1.4.1.4). Catalysed by glutamate dehydrogenase (NADP+): gdhA (AAHF05_08995).
  L-Arginine <=> L-Citrulline. L-Arginine + H2O <=> L-Citrulline + Ammonia (R00552, EC 3.5.3.6). Catalysed by arginine deiminase: arcA (AAHF05_02475).
  L-Glutamine => Ammonia. L-Glutamine + H2O <=> L-Glutamate + Ammonia (R00256, EC 3.5.1.2, 6.3.5.5). Catalysed by glutaminase: glsA (AAHF05_07630), glsB (AAHF05_10990); carbamoyl-phosphate synthase large subunit: carB; carbamoyl-phosphate synthase small subunit: carA.
  Urea => Ammonia + HCO3-. Urea + 2 H2O <=> HCO3- + 2 Ammonia (R13420, EC 3.5.1.5). Catalysed by urease subunit alpha: ureC (AAHF05_19330); urease subunit beta: AAHF05_19325; urease subunit gamma: AAHF05_19320.
  2-Oxoglutarate => L-Glutamate. L-Alanine + 2-Oxoglutarate <=> Pyruvate + L-Glutamate (R00258, EC 2.6.1.2). Catalysed by alanine-synthesizing transaminase: alaA (AAHF05_15325).
  2-Oxoglutarate => L-Glutamate. L-Aspartate + 2-Oxoglutarate <=> Oxaloacetate + L-Glutamate (R00355, EC 2.6.1.1). Catalysed by aspartate aminotransferase: aspC (AAHF05_07370).

[Modules complete in this genome]
  Ornithine biosynthesis, glutamate => ornithine (M00028)
  Arginine biosynthesis, ornithine => arginine (M00844)
